Pyruvate fermentation to lactate in Propionispira arboris

Class: Fermentation. Proteins placed by automatic annotation (unreviewed entries).

Sub-pathway: (S)-lactate from pyruvate
Step 1 of 1: L-lactate dehydrogenase (EC 1.1.1.27). Genes: SAMN05660742_104109 (A0A1H6WQK4), SAMN05660742_12027 (A0A1H7C7V3)
  (S)-lactate + NAD(+) = pyruvate + NADH + H(+) [RHEA:23444]
